Organism: Alkalicella caledoniensis. Proteins placed by automatic annotation (unreviewed entries).

Sub-pathway: L-ornithine and urea from L-arginine
Step 1 of 1: arginase (EC 3.5.3.1). Genes: rocF (HYG86_08040, A0A7G9W7S8)
  L-arginine + H2O = urea + L-ornithine [RHEA:20569]

Pathway: urea cycle (nitrogen metabolism) in Alkalicella caledoniensis.
